Gluconeogenesis in Schizosaccharomyces pombe
Subsystem of Schizosaccharomyces_pombe (Yeast-Species-GEMs, models), a genome-scale metabolic model of Schizosaccharomyces pombe. It holds 65 reactions and 38 genes.

1. 3-methyl-2-oxobutanoate decarboxylase (r_0062), EC 4.1.1.-, 4.1.1.1, 4.1.1.43, 4.1.1.74
   3-methyl-2-oxobutanoate + H+ → CO2 + isobutyraldehyde  (cytoplasm)
   Genes: PDC1_SCHPO or PDC4_SCHPO

2. aldehyde dehydrogenase (isobutyl alcohol, NAD) (r_0182), EC 1.1.1.-, 1.1.1.1, 1.1.1.284
   H+ + isobutyraldehyde + NADH → isobutanol + NAD  (cytoplasm)
   Genes: FADH2_SCHPO or FADH1_SCHPO or ADH_SCHPO

3. 3-methyl-2-oxopentanoate decarboxylase (r_0064), EC 4.1.1.-, 4.1.1.1, 4.1.1.43, 4.1.1.74
   (S)-3-methyl-2-oxopentanoate + H+ → 2-methylbutanal + CO2  (cytoplasm)
   Genes: PDC1_SCHPO or PDC4_SCHPO

4. aldehyde dehydrogenase (2-methylbutanol, NAD) (r_0166), EC 1.1.1.-, 1.1.1.1, 1.1.1.284
   2-methylbutanal + H+ + NADH → 2-methylbutanol + NAD  (cytoplasm)
   Genes: FADH2_SCHPO or FADH1_SCHPO or ADH_SCHPO

5. 4-methyl-2-oxopentanoate decarboxylase (r_0072), EC 4.1.1.-
   4-methyl-2-oxopentanoate + H+ → 3-methylbutanal + CO2  (cytoplasm)
   Genes: PDC1_SCHPO or PDC4_SCHPO

6. aldehyde dehydrogenase (isoamyl alcohol, NAD) (r_0179), EC 1.1.1.-, 1.1.1.1, 1.1.1.284
   3-methylbutanal + H+ + NADH → isoamylol + NAD  (cytoplasm)
   Genes: FADH2_SCHPO or FADH1_SCHPO or ADH_SCHPO

7. acetyl-CoA synthetase nuclear (r_0114), EC 6.2.1.1
   acetate + ATP + CoA → acetyl-CoA + AMP + diphosphate  (nucleus)
   Genes: ACSA_SCHPO

8. mitochondrial alcohol dehydrogenase (r_0165), EC 1.1.1.1
   acetaldehyde + H+ + NADH → ethanol + NAD  (mitochondrion)
   Genes: ADH4_SCHPO or ADH_SCHPO

9. aldehyde dehydrogenase (2-methylbutanol, NAD) (r_0167), EC 1.1.1.1
   2-methylbutanal + H+ + NADH → 2-methylbutanol + NAD  (mitochondrion)
   Genes: ADH4_SCHPO or ADH_SCHPO

10. aldehyde dehydrogenase (2-phenylethanol, NAD) (r_0169), EC 1.1.1.-, 1.1.1.1, 1.1.1.284
   H+ + NADH + phenylacetaldehyde → 2-phenylethanol + NAD  (cytoplasm)
   Genes: FADH2_SCHPO or FADH1_SCHPO or ADH_SCHPO

11. aldehyde dehydrogenase (2-phenylethanol, NAD) (r_0170), EC 1.1.1.1
   H+ + NADH + phenylacetaldehyde → 2-phenylethanol + NAD  (mitochondrion)
   Genes: ADH4_SCHPO or ADH_SCHPO

12. aldehyde dehydrogenase (3-aminopropanal, NAD) (r_0172), EC 1.2.1.3
   3-aminopropanal + H2O + NAD → beta-alanine + 2 H+ + NADH  (cytoplasm)
   Genes: YLX7_SCHPO or BADH_SCHPO

13. aldehyde dehydrogenase (acetylaldehyde, NAD) (r_0174), EC 1.2.1.5
   acetaldehyde + H2O + NAD → acetate + 2 H+ + NADH  (mitochondrion)
   Genes: YF19_SCHPO

14. acetyl-CoA synthetase (r_0113), EC 6.2.1.1
   acetate + ATP + CoA → acetyl-CoA + AMP + diphosphate  (mitochondrion)
   Genes: ACSA_SCHPO

15. aldehyde dehydrogenase (acetylaldehyde, NADP) (r_0175), EC 1.2.1.5
   acetaldehyde + H2O + NADP(+) → acetate + 2 H+ + NADPH  (mitochondrion)
   Genes: YF19_SCHPO

16. aldehyde dehydrogenase (indole-3-acetaldehyde, NAD) (r_0176), EC 1.2.1.5
   H2O + indol-3-ylacetaldehyde + NAD → 2 H+ + indole-3-acetate + NADH  (mitochondrion)
   Genes: YF19_SCHPO

17. aldehyde dehydrogenase (indole-3-acetaldehyde, NADP) (r_0178), EC 1.2.1.5
   H2O + indol-3-ylacetaldehyde + NADP(+) → 2 H+ + indole-3-acetate + NADPH  (mitochondrion)
   Genes: YF19_SCHPO

18. aldehyde dehydrogenase (isoamyl alcohol, NAD) (r_0180), EC 1.1.1.1
   3-methylbutanal + H+ + NADH → isoamylol + NAD  (mitochondrion)
   Genes: ADH4_SCHPO or ADH_SCHPO

19. aldehyde dehydrogenase (isobutyl alcohol, NAD) (r_0183), EC 1.1.1.1
   H+ + isobutyraldehyde + NADH → isobutanol + NAD  (mitochondrion)
   Genes: ADH4_SCHPO or ADH_SCHPO

20. aldehyde dehydrogenase (phenylacetaldehyde, NAD) (r_0185), EC 1.2.1.3
   H2O + NAD + phenylacetaldehyde → 2 H+ + NADH + phenylacetic acid  (cytoplasm)
   Genes: YLX7_SCHPO

21. aldehyde dehydrogenase (tryptophol, NAD) (r_0187), EC 1.1.1.1
   H+ + indol-3-ylacetaldehyde + NADH → NAD + tryptophol  (mitochondrion)
   Genes: ADH4_SCHPO or ADH_SCHPO

22. Aminobutyraldehyde dehydrogenase (r_0201), EC 1.2.1.5
   4-aminobutanal + H2O + NAD → gamma-aminobutyrate + 2 H+ + NADH  (mitochondrion)
   Genes: YF19_SCHPO

23. D-fructose 1-phosphate D-glyceraldehyde-3-phosphate-lyase (r_0322), EC 4.1.2.13
   D-fructose 1-phosphate ⇌ D-glyceraldehyde + dihydroxyacetone phosphate  (cytoplasm)
   Genes: ALF_SCHPO

24. fructose-bisphosphate aldolase (r_0450), EC 4.1.2.13
   D-fructose 1,6-bisphosphate ⇌ dihydroxyacetone phosphate + glyceraldehyde 3-phosphate  (cytoplasm)
   Genes: ALF_SCHPO

25. sedoheptulose 1,7-bisphosphate D-glyceraldehyde-3-phosphate-lyase (r_0990), EC 4.1.2.13
   sedoheptulose 1,7-bisphosphate ⇌ D-erythrose 4-phosphate + dihydroxyacetone phosphate  (cytoplasm)
   Genes: ALF_SCHPO

26. triose-phosphate isomerase (r_1054), EC 5.3.1.1
   dihydroxyacetone phosphate ⇌ glyceraldehyde 3-phosphate  (cytoplasm)
   Genes: TPIS_SCHPO

27. glyceraldehyde-3-phosphate dehydrogenase (r_0486), EC 1.2.1.12
   glyceraldehyde 3-phosphate + NAD + phosphate ⇌ 1,3-bisphospho-D-glycerate + H+ + NADH  (cytoplasm)
   Genes: G3P1_SCHPO or G3P1_SCHPO

28. diphosphoglyceromutase (r_0356), EC 5.4.2.11
   1,3-bisphospho-D-glycerate ⇌ 2,3-bisphospho-D-glyceric acid + H+  (cytoplasm)
   Genes: PMGY_SCHPO

29. phosphoglycerate kinase (r_0892), EC 2.7.2.3
   1,3-bisphospho-D-glycerate + ADP ⇌ 3-phosphonato-D-glycerate(3-) + ATP  (cytoplasm)
   Genes: PGK_SCHPO

30. phosphoglycerate mutase (r_0893), EC 5.4.2.11
   3-phosphonato-D-glycerate(3-) ⇌ 2-phospho-D-glyceric acid  (cytoplasm)
   Genes: YFFL_SCHPO or PMGY_SCHPO

31. enolase (r_0366), EC 4.2.1.11
   2-phospho-D-glyceric acid ⇌ H2O + phosphoenolpyruvate  (cytoplasm)
   Genes: ENO12_SCHPO or ENO11_SCHPO

32. pyruvate kinase (r_0962), EC 2.7.1.40
   ADP + H+ + phosphoenolpyruvate → ATP + pyruvate  (cytoplasm)
   Genes: KPYK_SCHPO

33. pyruvate decarboxylase (r_0959), EC 4.1.1.-, 4.1.1.1, 4.1.1.43, 4.1.1.74
   H+ + pyruvate → acetaldehyde + CO2  (cytoplasm)
   Genes: PDC1_SCHPO or PDC4_SCHPO

34. acetaldehyde condensation (r_0095), EC 4.1.1.-, 4.1.1.1, 4.1.1.43, 4.1.1.74
   2 acetaldehyde → (R)-acetoin  (cytoplasm)
   Genes: PDC1_SCHPO or PDC4_SCHPO

35. aldehyde dehydrogenase (acetaldehyde, NADP) (r_0173), EC 1.2.1.4
   acetaldehyde + H2O + NADP(+) → acetate + 2 H+ + NADPH  (cytoplasm)
   Genes: YF19_SCHPO

36. acetyl-CoA synthetase (r_0112), EC 6.2.1.1
   acetate + ATP + CoA → acetyl-CoA + AMP + diphosphate  (cytoplasm)
   Genes: ACSA_SCHPO

37. pyruvate decarboxylase (acetoin-forming) (r_0960), EC 4.1.1.-, 4.1.1.1, 4.1.1.43, 4.1.1.74
   acetaldehyde + H+ + pyruvate → (R)-acetoin + CO2  (cytoplasm)
   Genes: PDC1_SCHPO or PDC4_SCHPO

38. alcohol dehydrogenase, (acetaldehyde to ethanol) (r_2115), EC 1.1.1.1
   acetaldehyde + H+ + NADH → ethanol + NAD  (cytoplasm)
   Genes: ADH_SCHPO

39. alcohol dehydrogenase (ethanol to acetaldehyde) (r_0163), EC 1.1.1.1
   ethanol + NAD → acetaldehyde + H+ + NADH  (cytoplasm)
   Genes: ADH_SCHPO

40. acetaldehyde dehydrogenase (r_2116), EC 1.2.1.3
   acetaldehyde + H2O + NAD → acetate + H+ + NADH  (cytoplasm)
   Genes: YLX7_SCHPO or YF19_SCHPO

41. formaldehyde dehydrogenase (r_0443), EC 1.1.1.-, 1.1.1.1, 1.1.1.284
   formaldehyde + glutathione + NAD → H+ + NADH + S-formylglutathione  (cytoplasm)
   Genes: FADH2_SCHPO or FADH1_SCHPO

42. glycine cleavage system (r_0501), EC 1.4.4.2, 1.8.1.4, 2.1.2.10
   L-glycine + NAD + THF → 5,10-methylenetetrahydrofolate + ammonium + CO2 + NADH  (mitochondrion)
   Genes: GCSH_SCHPO and GCST_SCHPO and DLDH_SCHPO and GCSP_SCHPO

43. hexokinase (D-fructose:ATP) (r_0533), EC 2.7.1.1
   ATP + D-fructose → ADP + D-fructose 6-phosphate + H+  (cytoplasm)
   Genes: HXK1_SCHPO

44. glucose-6-phosphate isomerase (r_0467), EC 5.3.1.9
   D-glucose 6-phosphate ⇌ D-fructose 6-phosphate  (cytoplasm)
   Genes: G6PI_SCHPO

45. phosphofructokinase (r_0886), EC 2.7.1.11
   ATP + D-fructose 6-phosphate → ADP + D-fructose 1,6-bisphosphate + H+  (cytoplasm)
   Genes: PFKA_SCHPO

46. fructose-bisphosphatase (r_0449), EC 3.1.3.11
   D-fructose 1,6-bisphosphate + H2O → D-fructose 6-phosphate + phosphate  (cytoplasm)
   Genes: F16P_SCHPO

47. hexokinase (D-glucose:ATP) (r_0534), EC 2.7.1.1, 2.7.1.2
   ATP + D-glucose → ADP + D-glucose 6-phosphate + H+  (cytoplasm)
   Genes: HXK2_SCHPO or HXK1_SCHPO

48. phosphoglucomutase (r_0888), EC 5.4.2.2
   D-glucose 6-phosphate ⇌ D-glucose 1-phosphate  (cytoplasm)
   Genes: PGM_SCHPO

49. hexokinase (D-mannose:ATP) (r_0535), EC 2.7.1.1
   ATP + D-mannose → ADP + D-mannose 6-phosphate + H+  (cytoplasm)
   Genes: HXK1_SCHPO

50. indole-3-pyruvate decarboxylase (r_0567), EC 4.1.1.-, 4.1.1.1, 4.1.1.43, 4.1.1.74
   H+ + indole-3-pyruvate → CO2 + indol-3-ylacetaldehyde  (cytoplasm)
   Genes: PDC1_SCHPO or PDC4_SCHPO

51. aldehyde dehydrogenase (indole-3-acetaldehyde, NADP) (r_0177), EC 1.2.1.4
   H2O + indol-3-ylacetaldehyde + NADP(+) → 2 H+ + indole-3-acetate + NADPH  (cytoplasm)
   Genes: YF19_SCHPO

52. aldehyde dehydrogenase (tryptophol, NAD) (r_0186), EC 1.1.1.-, 1.1.1.1, 1.1.1.284
   H+ + indol-3-ylacetaldehyde + NADH → NAD + tryptophol  (cytoplasm)
   Genes: FADH2_SCHPO or FADH1_SCHPO or ADH_SCHPO

53. phosphofructokinase (s7p) (r_0887), EC 2.7.1.11
   ATP + sedoheptulose 7-phosphate → ADP + H+ + sedoheptulose 1,7-bisphosphate  (cytoplasm)
   Genes: PFKA_SCHPO

54. phosphopentomutase (r_0907), EC 5.4.2.2, 5.4.2.7
   alpha-D-ribose 1-phosphate(2-) ⇌ ribose-5-phosphate  (cytoplasm)
   Genes: PGM_SCHPO or PGM3_SCHPO

55. pyruvate dehydrogenase (r_0961), EC 1.2.4.1, 1.8.1.4, 2.3.1.12
   CoA + NAD + pyruvate → acetyl-CoA + CO2 + NADH  (mitochondrion)
   Genes: ODPB_SCHPO and ODPA_SCHPO and DLDH_SCHPO and ODPX_SCHPO and ODP2_SCHPO

56. tetrahydrofolate aminomethyltransferase (r_1030), EC 1.4.4.2, 1.8.1.4, 2.1.2.10
   5,10-methenyl-THF + H2O → 5-formyltetrahydrofolic acid + H+  (mitochondrion)
   Genes: GCSH_SCHPO and GCST_SCHPO and DLDH_SCHPO and GCSP_SCHPO

57. UDPglucose 4-epimerase (r_1070), EC 5.1.3.2, 5.1.3.3
   UDP-D-glucose ⇌ UDP-D-galactose  (cytoplasm)
   Genes: UGE1_SCHPO or GAL10_SCHPO

58. glycine-cleavage complex (lipoamide) (r_0504), EC 1.4.4.2, 1.8.1.4, 2.1.2.10
   H+ + L-glycine + lipoamide → CO2 + S(8)-aminomethyldihydrolipoamide  (mitochondrion)
   Genes: GCSH_SCHPO and GCST_SCHPO and DLDH_SCHPO and GCSP_SCHPO

59. glycine-cleavage system (lipoamide) (r_0509), EC 1.4.4.2, 1.8.1.4, 2.1.2.10
   S(8)-aminomethyldihydrolipoamide + THF → 5,10-methylenetetrahydrofolate + ammonium + dihydrolipoamide  (mitochondrion)
   Genes: GCSH_SCHPO and GCST_SCHPO and DLDH_SCHPO and GCSP_SCHPO

60. glycine-cleavage complex (lipoamide) (r_0505), EC 1.2.4.2, 1.4.4.2, 1.8.1.4, 2.1.2.10, 2.3.1.61
   dihydrolipoamide + NAD → H+ + lipoamide + NADH  (mitochondrion)
   Genes: (GCSH_SCHPO and GCST_SCHPO and DLDH_SCHPO and GCSP_SCHPO) or (ODO2_SCHPO and DLDH_SCHPO and ODO1_SCHPO)

61. oxoglutarate dehydrogenase (lipoamide) (r_0832), EC 1.2.4.2, 1.8.1.4, 2.3.1.61
   2-oxoglutarate + H+ + lipoamide → CO2 + S(8)-succinyldihydrolipoamide  (mitochondrion)
   Genes: ODO2_SCHPO and DLDH_SCHPO and ODO1_SCHPO

62. oxoglutarate dehydrogenase (dihydrolipoamide S-succinyltransferase) (r_0831), EC 1.2.4.2, 1.8.1.4, 2.3.1.61
   CoA + S(8)-succinyldihydrolipoamide → dihydrolipoamide + succinyl-CoA  (mitochondrion)
   Genes: ODO2_SCHPO and DLDH_SCHPO and ODO1_SCHPO

63. glycine-cleavage complex (lipoylprotein) (r_0506), EC 1.4.4.2, 1.8.1.4, 2.1.2.10
   H+ + L-glycine + lipoylprotein → CO2 + S(8)-aminomethyldihydrolipoylprotein  (mitochondrion)
   Genes: GCSH_SCHPO and GCST_SCHPO and DLDH_SCHPO and GCSP_SCHPO

64. glycine-cleavage complex (lipoylprotein) (r_0507), EC 1.4.4.2, 1.8.1.4, 2.1.2.10
   S(8)-aminomethyldihydrolipoylprotein + THF → 5,10-methylenetetrahydrofolate + ammonium + dihydrolipoylprotein  (mitochondrion)
   Genes: GCSH_SCHPO and GCST_SCHPO and DLDH_SCHPO and GCSP_SCHPO

65. glycine-cleavage complex (lipoylprotein) (r_0508), EC 1.4.4.2, 1.8.1.4, 2.1.2.10
   dihydrolipoylprotein + NAD → H+ + lipoylprotein + NADH  (mitochondrion)
   Genes: GCSH_SCHPO and GCST_SCHPO and DLDH_SCHPO and GCSP_SCHPO

Genes: PDC1_SCHPO, PDC4_SCHPO, ACSA_SCHPO, ADH_SCHPO, ADH4_SCHPO, FADH2_SCHPO, FADH1_SCHPO, YLX7_SCHPO, BADH_SCHPO, YF19_SCHPO, ALF_SCHPO, PMGY_SCHPO, ENO12_SCHPO, ENO11_SCHPO, F16P_SCHPO, G6PI_SCHPO, G3P1_SCHPO, GCSH_SCHPO, GCST_SCHPO, DLDH_SCHPO, GCSP_SCHPO, ODO2_SCHPO, ODO1_SCHPO, HXK1_SCHPO, HXK2_SCHPO, PFKA_SCHPO, PGM_SCHPO, PGK_SCHPO, YFFL_SCHPO, PGM3_SCHPO, ODPB_SCHPO, ODPA_SCHPO, ODPX_SCHPO, ODP2_SCHPO, KPYK_SCHPO, TPIS_SCHPO, UGE1_SCHPO, GAL10_SCHPO